MapMan bin: Cell cycle organisation > mitosis and meiosis > chromatin condensation > condensin I complex > component CAP-D2A
Species: Vaccinium macrocarpon
Database: MapMan bin assignment (PLAZA 5.0)
Identifier: 13.3.1.2.1
Parent bin: Cell cycle organisation > mitosis and meiosis > chromatin condensation > condensin I complex

Genes assigned to this bin (1):
- vmacro09030
